Organism: Roseateles asaccharophilus. Proteins placed by automatic annotation (unreviewed entries).

Sub-pathway: L-histidine from 5-phospho-alpha-D-ribose 1-diphosphate
Step 1 of 9: ATP phosphoribosyltransferase (EC 2.4.2.17). Genes: hisG (DFR39_103381, A0A4R6NCM3)
  1-(5-phospho-beta-D-ribosyl)-ATP + diphosphate = 5-phospho-alpha-D-ribose 1-diphosphate + ATP [RHEA:18473]
Step 2 of 9: phosphoribosyl-ATP diphosphatase (EC 3.6.1.31). Genes: hisE (DFR39_103205, A0A4R6N7D4)
  1-(5-phospho-beta-D-ribosyl)-ATP + H2O = 1-(5-phospho-beta-D-ribosyl)-5'-AMP + diphosphate + H(+) [RHEA:22828]
Step 3 of 9: phosphoribosyl-AMP cyclohydrolase (EC 3.5.4.19); phosphoribosyl-ATP diphosphatase (EC 3.6.1.31). Genes: hisI (DFR39_103206, A0A4R6NC66)
  1-(5-phospho-beta-D-ribosyl)-5'-AMP + H2O = 1-(5-phospho-beta-D-ribosyl)-5-[(5-phospho-beta-D-ribosylamino)methylideneamino]imidazole-4-carboxamide [RHEA:20049]
  1-(5-phospho-beta-D-ribosyl)-ATP + H2O = 1-(5-phospho-beta-D-ribosyl)-5'-AMP + diphosphate + H(+) [RHEA:22828]
Step 4 of 9: 1-(5-phosphoribosyl)-5-[(5-phosphoribosylamino)methylideneamino]imidazole-4-carboxamide isomerase (EC 5.3.1.16). Genes: hisA (DFR39_103373, A0A4R6N893)
  1-(5-phospho-beta-D-ribosyl)-5-[(5-phospho-beta-D-ribosylamino)methylideneamino]imidazole-4-carboxamide = 5-[(5-phospho-1-deoxy-D-ribulos-1-ylimino)methylamino]-1-(5-phospho-beta-D-ribosyl)imidazole-4-carboxamide [RHEA:15469]
Step 5 of 9: imidazole glycerol-phosphate synthase (EC 4.3.2.10). Genes: DFR39_107127 (A0A4R6MYF2), DFR39_107132 (A0A4R6MZ37), hisF (DFR39_103372, A0A4R6NAA7)
  5-[(5-phospho-1-deoxy-D-ribulos-1-ylimino)methylamino]-1-(5-phospho-beta-D-ribosyl)imidazole-4-carboxamide + L-glutamine = D-erythro-1-(imidazol-4-yl)glycerol 3-phosphate + 5-amino-1-(5-phospho-beta-D-ribosyl)imidazole-4-carboxamide + L-glutamate + H(+) [RHEA:24793]
Step 5 of 9: imidazole glycerol-phosphate synthase (EC 4.3.2.10); glutaminase (EC 3.5.1.2). Genes: hisH (DFR39_107131, A0A4R6MZC0), hisH (DFR39_103374, A0A4V3CJZ2), hisH (DFR39_107128, A0A4V6PU43)
  5-[(5-phospho-1-deoxy-D-ribulos-1-ylimino)methylamino]-1-(5-phospho-beta-D-ribosyl)imidazole-4-carboxamide + L-glutamine = D-erythro-1-(imidazol-4-yl)glycerol 3-phosphate + 5-amino-1-(5-phospho-beta-D-ribosyl)imidazole-4-carboxamide + L-glutamate + H(+) [RHEA:24793]
  L-glutamine + H2O = L-glutamate + NH4(+) [RHEA:15889]
Step 6 of 9: imidazoleglycerol-phosphate dehydratase (EC 4.2.1.19). Genes: hisB (DFR39_103375, A0A4R6N8K6)
  D-erythro-1-(imidazol-4-yl)glycerol 3-phosphate = 3-(imidazol-4-yl)-2-oxopropyl phosphate + H2O [RHEA:11040]
Step 7 of 9: histidinol-phosphate transaminase (EC 2.6.1.9). Genes: hisC (DFR39_103376, A0A4R6N877)
  L-histidinol phosphate + 2-oxoglutarate = 3-(imidazol-4-yl)-2-oxopropyl phosphate + L-glutamate [RHEA:23744]
Step 9 of 9: histidinol dehydrogenase (EC 1.1.1.23). Genes: hisD (DFR39_103380, A0A4R6N7U8)
  L-histidinol + 2 NAD(+) + H2O = L-histidine + 2 NADH + 3 H(+) [RHEA:20641]

Not placed at a step:
Other members. Genes: hisZ (DFR39_102110, A0A4R6N8B4)

Pathway: L-histidine biosynthesis (amino-acid biosynthesis) in Roseateles asaccharophilus.
